MapMan bin: Vesicle trafficking > exocytic trafficking > exocytosis regulation > regulatory protein (NERD1)
Species: Solanum lycopersicum
Database: MapMan bin assignment (PLAZA 5.0)
Identifier: 22.5.2.3
Parent bin: Vesicle trafficking > exocytic trafficking > exocytosis regulation

Genes assigned to this bin (1):
- LOC101246491 (uncharacterized LOC101246491)
